UDP-N-acetyl-alpha-D-glucosamine biosynthesis in Brevundimonas subvibrioides ATCC 15264

Class: Nucleotide-sugar biosynthesis. Proteins placed by automatic annotation (unreviewed entries).

Sub-pathway: UDP-N-acetyl-alpha-D-glucosamine from N-acetyl-alpha-D-glucosamine 1-phosphate
Step 1 of 1: UDP-N-acetylglucosamine diphosphorylase (EC 2.7.7.23); glucosamine-1-phosphate N-acetyltransferase (EC 2.3.1.157). Genes: glmU (Bresu_1568, D9QGR3)
  N-acetyl-alpha-D-glucosamine 1-phosphate + UTP + H(+) = UDP-N-acetyl-alpha-D-glucosamine + diphosphate [RHEA:13509]
  alpha-D-glucosamine 1-phosphate + acetyl-CoA = N-acetyl-alpha-D-glucosamine 1-phosphate + CoA + H(+) [RHEA:13725]
